Organism: Streptomyces venezuelae ATCC 10712. Proteins placed by automatic annotation (unreviewed entries).

Other members. Genes: SVEN_2974 (F2R7H5)

Pathway: protein glycosylation (protein modification) in Streptomyces venezuelae ATCC 10712.
